# Phenylalanine metabolism - Leptospirillum sp. Group II
KEGG pathway leg00360
Organism: Leptospirillum sp. Group II (Prokaryotes > Bacteria > Nitrospirota > Leptospirillum)
Genes are placed on KEGG's reference pathway by orthology. The organism may not use every step.
Class: Metabolism > Amino acid metabolism

## Reactions
- Phenylpyruvate <=> L-Phenylalanine. L-Phenylalanine + 2-Oxoglutarate <=> Phenylpyruvate + L-Glutamate (R00694, EC 2.6.1.1, 2.6.1.9). Catalysed by aspartate aminotransferase: ABH19_07135; histidinol-phosphate aminotransferase: ABH19_12220.
